EMBL GEMs Acinetobacter rudis DSM 24031: Fatty Acid Degradation
Organism: Acinetobacter rudis DSM 24031
3 reactions and 4 genes.
The model file names no subsystems; reactions are grouped by the subsystem or pathway that their identifiers have in BiGG, VMH, KEGG or MetaCyc, so a group may be only a fragment of its pathway.

1. Acyl-CoA dehydrogenase (butanoyl-CoA) (ACOAD1), EC 1.3.99.2
   Crotonoyl-CoA + H+ + NADH -> Butanoyl-CoA + NAD+  (cytosol)
   Genes: WP_016654903.1 or WP_016655899.1 or WP_016655900.1

2. Acyl-CoA dehydrogenase (hexanoyl-CoA) (ACOAD2), EC 1.3.1.44
   H+ + Trans-Hex-2-enoyl-CoA + NADH -> Hexanoyl-CoA (n-C6:0CoA) + NAD+  (cytosol)
   Genes: WP_016654903.1 or WP_016655900.1

3. Fatty acid  CoA ligase  tetradecanoate (FACOAL140)
   ATP + CoA + Tetradecanoate (n-C14:0) -> AMP + Diphosphate + Tetradecanoyl-CoA (n-C14:0CoA)  (cytosol)
   Genes: WP_016656461.1